DNA replication in Botrytis paeoniae

Class: Genetic information processing. Proteins placed by automatic annotation (unreviewed entries).

Member: ribonucleoside-diphosphate reductase (EC 1.17.4.1). Genes: BPAE_0051g00300 (A0A4Z1FQY0)
  a 2'-deoxyribonucleoside 5'-diphosphate + [thioredoxin]-disulfide + H2O = a ribonucleoside 5'-diphosphate + [thioredoxin]-dithiol [RHEA:23252]
